# Inositol phosphate metabolism - Thermococcus piezophilus
KEGG pathway tpie00562
Organism: Thermococcus piezophilus (Prokaryotes > Archaea > Methanobacteriota > Thermococcus)
Genes are placed on KEGG's reference pathway by orthology. The organism may not use every step.
Class: Metabolism > Carbohydrate metabolism

Reactions:
  Glycerone phosphate => D-Glyceraldehyde 3-phosphate. D-Glyceraldehyde 3-phosphate <=> Glycerone phosphate (R01015, EC 5.3.1.1). Catalysed by triosephosphate isomerase (TIM): A7C91_03950.
  D-Glucose 6-phosphate <=> 1D-myo-Inositol 3-phosphate (R07324, EC 5.5.1.4). Catalysed by myo-inositol-1-phosphate synthase: A7C91_01680.
